Protein homeostasis > ubiquitin-proteasome system > membrane-associated protein degradation > ER-associated protein degradation (ERAD)
Lotus japonicus, MapMan bin assignment (MapMan store resource 543)

Identifier: 19.2.4.2
Parent bin: Protein homeostasis > ubiquitin-proteasome system > membrane-associated protein degradation
Child terms with annotated genes: Protein homeostasis > ubiquitin-proteasome system > membrane-associated protein degradation > ER-associated protein degradation (ERAD) > HRD1 E3 ubiquitin ligase complex (9); Protein homeostasis > ubiquitin-proteasome system > membrane-associated protein degradation > ER-associated protein degradation (ERAD) > substrate extraction (4); Protein homeostasis > ubiquitin-proteasome system > membrane-associated protein degradation > ER-associated protein degradation (ERAD) > substrate processing (3); Protein homeostasis > ubiquitin-proteasome system > membrane-associated protein degradation > ER-associated protein degradation (ERAD) > delivery to proteasome (7)

Protein homeostasis > ubiquitin-proteasome system > membrane-associated protein degradation > ER-associated protein degradation (ERAD) > HRD1 E3 ubiquitin ligase complex (9):
lotjagi4g1v0056900, lotjagi2g1v0371600, lotjagi6g1v0209900, lotjagi3g1v0282100, lotjagi4g1v0201200, lotjagi6g1v0175300, lotjagi2g1v0449600, lotjagi4g1v0464700, lotjagi6g1v0235900

Protein homeostasis > ubiquitin-proteasome system > membrane-associated protein degradation > ER-associated protein degradation (ERAD) > substrate extraction (4):
lotjagi2g1v0083800, lotjagi1g1v0618700, lotjagi6g1v0295800, lotjagi4g1v0443900

Protein homeostasis > ubiquitin-proteasome system > membrane-associated protein degradation > ER-associated protein degradation (ERAD) > substrate processing (3):
lotjagi2g1v0263400, lotjagi3g1v0505600, lotjagi6g1v0342100

Protein homeostasis > ubiquitin-proteasome system > membrane-associated protein degradation > ER-associated protein degradation (ERAD) > delivery to proteasome (7):
lotjagi1g1v0550600, lotjagi2g1v0277900, lotjagi2g1v0355900, lotjagi3g1v0002300, lotjagi4g1v0136800, lotjagi6g1v0138100, lotjagi6g1v0209700
